# Jcr4S00529.110 targets

Organism: Jatropha curcas
Source: PlantRegMap
Method: promoter scan with the factor's binding motif, no further support

Genes with the motif in their promoter (434):
Jcr4S00003.390, Jcr4S00006.200, Jcr4S00008.20, Jcr4S00021.130, Jcr4S00024.40, Jcr4S00025.170, Jcr4S00030.110, Jcr4S00035.100, Jcr4S00035.90, Jcr4S00057.290, Jcr4S00062.50, Jcr4S00063.190, Jcr4S00063.70, Jcr4S00064.10, Jcr4S00065.40, Jcr4S00067.190, Jcr4S00067.70, Jcr4S00071.230, Jcr4S00075.30, Jcr4S00079.40, Jcr4S00080.100, Jcr4S00086.50, Jcr4S00098.190, Jcr4S00131.220, Jcr4S00132.180,
Jcr4S00139.150, Jcr4S00156.60, Jcr4S00158.140, Jcr4S00164.110, Jcr4S00173.100, Jcr4S00184.180, Jcr4S00193.50, Jcr4S00223.90, Jcr4S00229.90, Jcr4S00241.50, Jcr4S00243.90, Jcr4S00266.150, Jcr4S00287.40, Jcr4S00293.50, Jcr4S00296.110, Jcr4S00307.50, Jcr4S00314.10, Jcr4S00314.60, Jcr4S00318.40, Jcr4S00320.10, Jcr4S00328.80, Jcr4S00335.130, Jcr4S00348.100, Jcr4S00358.60, Jcr4S00360.50,
Jcr4S00384.80, Jcr4S00387.160, Jcr4S00405.80, Jcr4S00406.90, Jcr4S00425.30, Jcr4S00456.110, Jcr4S00459.80, Jcr4S00460.110, Jcr4S00519.10, Jcr4S00529.30, Jcr4S00547.60, Jcr4S00557.30, Jcr4S00559.10, Jcr4S00578.30, Jcr4S00580.30, Jcr4S00587.40, Jcr4S00588.10, Jcr4S00602.70, Jcr4S00617.110, Jcr4S00619.50, Jcr4S00619.60, Jcr4S00628.20, Jcr4S00664.70, Jcr4S00664.80, Jcr4S00706.50,
Jcr4S00706.60, Jcr4S00715.100, Jcr4S00729.30, Jcr4S00729.40, Jcr4S00737.110, Jcr4S00750.20, Jcr4S00770.60, Jcr4S00774.10, Jcr4S00778.50, Jcr4S00779.20, Jcr4S00822.10, Jcr4S00831.10, Jcr4S00836.30, Jcr4S00843.80, Jcr4S00857.40, Jcr4S00899.20, Jcr4S00903.20, Jcr4S00921.60, Jcr4S00925.30, Jcr4S00968.30, Jcr4S00978.50, Jcr4S00982.20, Jcr4S01002.50, Jcr4S01073.10, Jcr4S01076.60,
Jcr4S01086.10, Jcr4S01103.70, Jcr4S01150.40, Jcr4S01150.60, Jcr4S01160.40, Jcr4S01185.20, Jcr4S01195.40, Jcr4S01196.40, Jcr4S01218.10, Jcr4S01221.10, Jcr4S01227.40, Jcr4S01245.20, Jcr4S01280.60, Jcr4S01286.70, Jcr4S01291.100, Jcr4S01309.40, Jcr4S01348.20, Jcr4S01356.10, Jcr4S01379.30, Jcr4S01385.90, Jcr4S01409.20, Jcr4S01441.20, Jcr4S01447.10, Jcr4S01451.10, Jcr4S01470.30,
Jcr4S01474.70, Jcr4S01513.30, Jcr4S01519.110, Jcr4S01531.10, Jcr4S01553.10, Jcr4S01614.110, Jcr4S01617.20, Jcr4S01620.10, Jcr4S01638.40, Jcr4S01653.30, Jcr4S01730.50, Jcr4S01732.80, Jcr4S01748.10, Jcr4S01760.20, Jcr4S01774.10, Jcr4S01786.40, Jcr4S01796.40, Jcr4S01902.30, Jcr4S01904.80, Jcr4S01906.70, Jcr4S01946.20, Jcr4S01947.30, Jcr4S01947.40, Jcr4S01950.30, Jcr4S01955.10,
Jcr4S01959.40, Jcr4S01963.20, Jcr4S02010.50, Jcr4S02011.40, Jcr4S02015.10, Jcr4S02018.10, Jcr4S02079.20, Jcr4S02120.10, Jcr4S02177.10, Jcr4S02178.10, Jcr4S02200.10, Jcr4S02211.40, Jcr4S02291.90, Jcr4S02296.40, Jcr4S02319.10, Jcr4S02327.20, Jcr4S02358.70, Jcr4S02360.10, Jcr4S02363.20, Jcr4S02562.50, Jcr4S02588.20, Jcr4S02766.20, Jcr4S02781.60, Jcr4S02849.80, Jcr4S02879.40,
Jcr4S02881.30, Jcr4S02894.20, Jcr4S02917.30, Jcr4S02985.40, Jcr4S02999.20, Jcr4S03048.30, Jcr4S03049.10, Jcr4S03066.10, Jcr4S03078.20, Jcr4S03088.20, Jcr4S03116.60, Jcr4S03199.50, Jcr4S03243.20, Jcr4S03264.10, Jcr4S03342.60, Jcr4S03391.10, Jcr4S03441.20, Jcr4S03461.10, Jcr4S03461.20, Jcr4S03468.80, Jcr4S03496.20, Jcr4S03526.20, Jcr4S03584.20, Jcr4S03599.50, Jcr4S03610.20,
Jcr4S03728.30, Jcr4S03745.10, Jcr4S03760.10, Jcr4S03767.20, Jcr4S03795.40, Jcr4S03821.20, Jcr4S03845.70, Jcr4S03869.30, Jcr4S03884.10, Jcr4S03890.30, Jcr4S03895.40, Jcr4S03949.50, Jcr4S04099.30, Jcr4S04122.10, Jcr4S04171.10, Jcr4S04171.20, Jcr4S04185.30, Jcr4S04220.30, Jcr4S04247.40, Jcr4S04318.20, Jcr4S04365.20, Jcr4S04462.70, Jcr4S04473.10, Jcr4S04584.70, Jcr4S04595.20,
Jcr4S04612.10, Jcr4S04619.10, Jcr4S04646.30, Jcr4S04675.50, Jcr4S04709.30, Jcr4S04722.30, Jcr4S04828.10, Jcr4S04843.20, Jcr4S04844.20, Jcr4S04937.20, Jcr4S04986.10, Jcr4S05024.20, Jcr4S05103.30, Jcr4S05145.20, Jcr4S05158.20, Jcr4S05219.10, Jcr4S05347.10, Jcr4S05422.30, Jcr4S05471.90, Jcr4S05535.20, Jcr4S05584.20, Jcr4S05589.20, Jcr4S05638.40, Jcr4S05682.30, Jcr4S05775.40,
Jcr4S05797.10, Jcr4S05814.20, Jcr4S06091.10, Jcr4S06185.10, Jcr4S06255.30, Jcr4S06283.20, Jcr4S06306.10, Jcr4S06348.10, Jcr4S06352.10, Jcr4S06387.20, Jcr4S06524.40, Jcr4S06554.10, Jcr4S06640.30, Jcr4S06650.10, Jcr4S06702.10, Jcr4S06783.10, Jcr4S07059.10, Jcr4S07110.20, Jcr4S07113.10, Jcr4S07222.10, Jcr4S07295.30, Jcr4S07310.30, Jcr4S07487.20, Jcr4S07564.10, Jcr4S07726.20,
Jcr4S07748.10, Jcr4S07748.30, Jcr4S07998.30, Jcr4S08021.30, Jcr4S08144.10, Jcr4S08221.30, Jcr4S08295.10, Jcr4S08341.20, Jcr4S08356.10, Jcr4S08367.10, Jcr4S08434.30, Jcr4S08454.30, Jcr4S08500.20, Jcr4S08659.30, Jcr4S09034.30, Jcr4S09076.20, Jcr4S09120.10, Jcr4S09154.10, Jcr4S09194.10, Jcr4S09215.10, Jcr4S09551.20, Jcr4S09619.20, Jcr4S09626.10, Jcr4S09718.10, Jcr4S09721.40,
Jcr4S09722.20, Jcr4S09827.30, Jcr4S09866.10, Jcr4S09992.30, Jcr4S10100.20, Jcr4S10112.40, Jcr4S10136.20, Jcr4S10363.10, Jcr4S10380.10, Jcr4S10524.20, Jcr4S10551.10, Jcr4S10586.10, Jcr4S10751.20, Jcr4S10800.30, Jcr4S11092.30, Jcr4S11322.10, Jcr4S11430.10, Jcr4S11475.10, Jcr4S11906.20, Jcr4S11910.10, Jcr4S11927.10, Jcr4S12013.10, Jcr4S12196.20, Jcr4S12326.30, Jcr4S12348.10,
Jcr4S12465.10, Jcr4S12796.10, Jcr4S12867.10, Jcr4S12907.10, Jcr4S12952.10, Jcr4S12978.20, Jcr4S13016.30, Jcr4S13095.10, Jcr4S13340.10, Jcr4S13454.10, Jcr4S13608.10, Jcr4S13956.10, Jcr4S13979.10, Jcr4S14146.40, Jcr4S14208.10, Jcr4S14356.10, Jcr4S14487.10, Jcr4S15193.10, Jcr4S15311.20, Jcr4S15671.30, Jcr4S15714.10, Jcr4S15720.10, Jcr4S15864.20, Jcr4S15939.10, Jcr4S15967.10,
Jcr4S16092.20, Jcr4S16791.20, Jcr4S16870.10, Jcr4S16896.10, Jcr4S16953.10, Jcr4S16983.10, Jcr4S17071.10, Jcr4S17174.10, Jcr4S17180.20, Jcr4S17223.10, Jcr4S17253.30, Jcr4S17529.10, Jcr4S17617.20, Jcr4S17682.10, Jcr4S17731.10, Jcr4S17785.10, Jcr4S17915.30, Jcr4S18126.20, Jcr4S18336.20, Jcr4S18646.20, Jcr4S18938.10, Jcr4S18989.10, Jcr4S19024.10, Jcr4S19033.10, Jcr4S19529.10,
Jcr4S19778.10, Jcr4S19811.10, Jcr4S20033.10, Jcr4S20382.20, Jcr4S20622.10, Jcr4S20685.20, Jcr4S21091.10, Jcr4S21280.30, Jcr4S21326.10, Jcr4S21424.20, Jcr4S21580.20, Jcr4S21998.10, Jcr4S22165.10, Jcr4S23835.10, Jcr4S23938.10, Jcr4S24865.10, Jcr4S25038.10, Jcr4S25358.20, Jcr4S25404.10, Jcr4S25486.10, Jcr4S25715.10, Jcr4S25912.20, Jcr4S25960.10, Jcr4S26010.10, Jcr4S26084.20,
Jcr4S26116.10, Jcr4S26264.10, Jcr4S26395.10, Jcr4S26418.10, Jcr4S26548.10, Jcr4S27058.10, Jcr4S27062.10, Jcr4S27072.10, Jcr4S27198.10, Jcr4S27215.10, Jcr4S27241.10, Jcr4S27360.10, Jcr4S27754.20, Jcr4S27769.10, Jcr4S27909.10, Jcr4S28288.10, Jcr4S28367.10, Jcr4U28688.10, Jcr4U28775.10, Jcr4U29197.10, Jcr4U29910.20, Jcr4U29926.10, Jcr4U30386.10, Jcr4U30460.10, Jcr4U31068.20,
Jcr4U31144.10, Jcr4U31334.10, Jcr4U31384.20, Jcr4U31721.10, Jcr4U31906.10, Jcr4U32397.10, Jcr4U34378.10, Jcr4U34739.10, Jcr4U35879.10
